L-proline biosynthesis in Sphaceloma murrayae

Class: Amino-acid biosynthesis. Proteins placed by automatic annotation (unreviewed entries).

Sub-pathway: L-glutamate 5-semialdehyde from L-glutamate
Step 2 of 2: glutamate-5-semialdehyde dehydrogenase (EC 1.2.1.41). Genes: CAC42_6893 (A0A2K1QHJ2)
  L-glutamate 5-semialdehyde + phosphate + NADP(+) = L-glutamyl 5-phosphate + NADPH + H(+) [RHEA:19541]

Sub-pathway: L-proline from L-glutamate 5-semialdehyde
Step 1 of 1: pyrroline-5-carboxylate reductase (EC 1.5.1.2). Genes: CAC42_4531 (A0A2K1QMN1)
  L-proline + NADP(+) = (S)-1-pyrroline-5-carboxylate + NADPH + 2 H(+) [RHEA:14109]

Not placed at a step:
Other members. Genes: CAC42_3167 (A0A2K1QRU2)
